Pathway: Penicillin and cephalosporin biosynthesis - Achromobacter denitrificans
KEGG pathway adt00311
Organism: Achromobacter denitrificans (Prokaryotes > Bacteria > Betaproteobacteria > Achromobacter)
Projected from a reference pathway through KEGG orthologs, so not all of it need apply to this organism.
Class: Metabolism > Biosynthesis of other secondary metabolites

Reactions
  Penicillin => 6-Aminopenicillanate. Penicillin + H2O <=> Carboxylate + 6-Aminopenicillanate (R02170, EC 3.5.1.11). Catalysed by penicillin G amidase: APT56_11340.
  Penicillin => Penicilloic acid. Penicillin + H2O <=> Penicilloic acid (R06363, EC 3.5.2.6). Catalysed by beta-lactamase class A: APT56_06220.
